A KEGG organism pathway
Organism: Gryllotalpicola protaetiae (Prokaryotes > Bacteria > Actinomycetota > Gryllotalpicola)
Derived from the reference map by orthology, which does not show that the pathway is active here.
Only part of this genome's gene assignments is listed here.

Reaction sequence 1
(1) alpha-D-Glucose => alpha-D-Glucose 6-phosphate. ATP + alpha-D-Glucose <=> ADP + alpha-D-Glucose 6-phosphate (R01786, EC 2.7.1.2). Catalysed by glucokinase: D7I44_13760; glucokinase: D7I44_04740, D7I44_15215. Alternatively: Polyphosphate + alpha-D-Glucose <=> Polyphosphate + alpha-D-Glucose 6-phosphate (R02189, EC 2.7.1.63). Catalysed by polyphosphate glucokinase: D7I44_16930.
(2) alpha-D-Glucose 6-phosphate <=> D-Glucose 1-phosphate. D-Glucose 1-phosphate <=> alpha-D-Glucose 6-phosphate (R00959, EC 5.4.2.2). Catalysed by phosphoglucomutase: D7I44_09435.
(3) D-Glucose 1-phosphate <=> UDP-glucose. UTP + D-Glucose 1-phosphate <=> Diphosphate + UDP-glucose (R00289, EC 2.7.7.9). Catalysed by UTP--glucose-1-phosphate uridylyltransferase: galU (D7I44_03975).

Reaction sequence 2 (genes listed for only part of it)
(1) D-Fructose 6-phosphate => D-Glucosamine 6-phosphate. Reaction R00768.
(2) D-Glucosamine 6-phosphate <=> alpha-D-Glucosamine 1-phosphate. Reaction R02060.
(3) alpha-D-Glucosamine 1-phosphate => N-Acetyl-alpha-D-glucosamine 1-phosphate. Acetyl-CoA + alpha-D-Glucosamine 1-phosphate <=> CoA + N-Acetyl-alpha-D-glucosamine 1-phosphate (R05332, EC 2.3.1.157). Catalysed by bifunctional UDP-N-acetylglucosamine pyrophosphorylase / glucosamine-1-phosphate N-acetyltransferase: glmU (D7I44_03380).
(4) N-Acetyl-alpha-D-glucosamine 1-phosphate => UDP-N-acetyl-alpha-D-glucosamine. UTP + N-Acetyl-alpha-D-glucosamine 1-phosphate <=> Diphosphate + UDP-N-acetyl-alpha-D-glucosamine (R00416, EC 2.7.7.23). Catalysed by bifunctional UDP-N-acetylglucosamine pyrophosphorylase / glucosamine-1-phosphate N-acetyltransferase: glmU.
(5) UDP-N-acetyl-alpha-D-glucosamine => UDP-N-acetyl-3-(1-carboxyvinyl)-D-glucosamine. Phosphoenolpyruvate + UDP-N-acetyl-alpha-D-glucosamine <=> UDP-N-acetyl-3-(1-carboxyvinyl)-D-glucosamine + Orthophosphate (R00660, EC 2.5.1.7). Catalysed by UDP-N-acetylglucosamine 1-carboxyvinyltransferase: murA (D7I44_00570).
(6) UDP-N-acetyl-3-(1-carboxyvinyl)-D-glucosamine => UDP-N-acetylmuramate. Reaction R03191 or R03192.

Reaction sequence 3
(1) alpha-D-Galactose => alpha-D-Galactose 1-phosphate. ATP + alpha-D-Galactose <=> ADP + alpha-D-Galactose 1-phosphate (R01092, EC 2.7.1.6). Catalysed by galactokinase: galK (D7I44_04595).
(2) alpha-D-Galactose 1-phosphate <=> UDP-alpha-D-galactose. UDP-glucose + alpha-D-Galactose 1-phosphate <=> D-Glucose 1-phosphate + UDP-alpha-D-galactose (R00955, EC 2.7.7.12). Catalysed by UDPglucose--hexose-1-phosphate uridylyltransferase: galT (D7I44_04590).

Further reactions
- D-Fructose 6-phosphate <=> D-Mannose 6-phosphate. D-Mannose 6-phosphate <=> D-Fructose 6-phosphate (R00772, EC 5.3.1.8). Catalysed by mannose-6-phosphate isomerase: manA (D7I44_12645).
- UDP-glucose <=> UDP-alpha-D-galactose (R00291, EC 5.1.3.2). Catalysed by UDP-glucose 4-epimerase: galE (D7I44_04570).
- D-Glucosamine 6-phosphate => D-Fructose 6-phosphate. D-Glucosamine 6-phosphate + H2O <=> D-Fructose 6-phosphate + Ammonia (R00765, EC 3.5.99.6). Catalysed by glucosamine-6-phosphate deaminase: nagB (D7I44_04730).
- N-Acetyl-D-glucosamine 6-phosphate => D-Glucosamine 6-phosphate. N-Acetyl-D-glucosamine 6-phosphate + H2O <=> D-Glucosamine 6-phosphate + Acetate (R02059, EC 3.5.1.25). Catalysed by N-acetylglucosamine-6-phosphate deacetylase: nagA (D7I44_04715).
- Chitobiose => N-Acetyl-D-glucosamine. Chitobiose + H2O <=> 2 N-Acetyl-D-glucosamine (R00022, EC 3.2.1.52). Catalysed by hexosaminidase: D7I44_04735.
- D-Glucose 1-phosphate <=> ADP-glucose. ATP + D-Glucose 1-phosphate <=> Diphosphate + ADP-glucose (R00948, EC 2.7.7.27). Catalysed by glucose-1-phosphate adenylyltransferase: glgC (D7I44_15840).
- D-Glucose 1-phosphate => dTDP-glucose. dTTP + D-Glucose 1-phosphate <=> Diphosphate + dTDP-glucose (R02328, EC 2.7.7.24). Catalysed by glucose-1-phosphate thymidylyltransferase: rfbA (D7I44_05805).

This pathway is Amino sugar and nucleotide sugar metabolism - Gryllotalpicola protaetiae.
KEGG pathway gry00520
Class: Metabolism > Glycan biosynthesis and metabolism

Modules complete in this genome
- UDP-Glc biosynthesis, Glc => UDP-Glc (M00549)
- UDP-Gal biosynthesis, Gal => UDP-Gal (M00554)
- UDP-GlcNAc biosynthesis, prokaryotes, Fru-6P => UDP-GlcNAc (M00909)
- UDP-MurNAc biosynthesis, Fru-6P => UDP-MurNAc (M00995)
- GDP-Man biosynthesis, Fru-6P => GDP-Man (M01000)
